Yersinia pestis 2
=================

Carbohydrate-active enzymes of this genome, by CAZy family (locus or protein name [GenBank protein]).
Taxonomy ID: 632
Lineage: cellular organisms; Bacteria; Pseudomonadati; Pseudomonadota; Gammaproteobacteria; Enterobacterales; Yersiniaceae; Yersinia; Yersinia pseudotuberculosis complex
Glycoside Hydrolases (GH) in 37 proteins; GlycosylTransferases (GT) in 35 proteins; Polysaccharide Lyases (PL) in 7 proteins; Carbohydrate Esterases (CE) in 5 proteins; Auxiliary Activitys (AA) in 1 proteins; Carbohydrate-Binding Modules (CBM) in 10 proteins

GH1
  AAEZ24_06405 [XAT36394.1]
GH2
  AAEZ24_12065 [XAT33761.1]
GH3
  AAEZ24_12355 (NagZ) [XAT33813.1]
  AAEZ24_03790 [XAT35941.1]
  AAEZ24_15415 [XAT34350.1]
GH4
  AAEZ24_19385 [XAT35031.1]
GH5
  AAEZ24_02895 [XAT35782.1]
GH13
  AAEZ24_17595 (TreC) [XAT34725.1]
  AAEZ24_00085 [XAT35302.1]
GH23
  AAEZ24_14515 (MltF) [XAT34195.1]
  AAEZ24_11660 [XAT33687.1]
  AAEZ24_04595 (SltY) [XAT36081.1]
  AAEZ24_02675 (MltC) [XAT35746.1]
GH23+CBM50+CBM50
  AAEZ24_05490 (MltD) [XAT36232.1]
GH24
  AAEZ24_09995 [XAT36978.1]
GH31
  AAEZ24_02125 [XAT35648.1]
GH36
  AAEZ24_08105 [XAT36692.1]
GH42
  AAEZ24_02145 [XAT35651.1]
GH53
  AAEZ24_02150 [XAT35652.1]
GH73
  AAEZ24_08515 (FlgJ) [XAT36760.1]
GH77
  AAEZ24_19185 (MalQ) [XAT34993.1]
GH94
  AAEZ24_03820 [XAT35947.1]
GH102
  AAEZ24_05190 (MltA) [XAT36180.1]
GH103
  AAEZ24_09915 [XAT36965.1]
  AAEZ24_13445 (MltB) [XAT34006.1]
GH105
  AAEZ24_02080 [XAT35639.1]
GH130
  AAEZ24_12530 [XAT33844.1]
GH154
  AAEZ24_02095 [XAT35642.1]
GH192
  AAEZ24_03830 [XAT35949.1]
GHnc
  AAEZ24_02760 [XAT35759.1]
  AAEZ24_02735 [XAT35755.1]
  AAEZ24_07560 [XAT36590.1]
  AAEZ24_07575 [XAT36593.1]
  AAEZ24_12300 (MltG) [XAT33803.1]
GT1
  AAEZ24_09425 [XAT36879.1]
GT2
  AAEZ24_15660 [XAT34389.1]
  AAEZ24_15700 [XAT34396.1]
  AAEZ24_11580 (ArnC) [XAT33673.1]
  AAEZ24_19475 [XAT35049.1]
  AAEZ24_09415 [XAT36877.1]
  AAEZ24_00575 [XAT35387.1]
GT4
  AAEZ24_15680 [XAT34392.1]
  AAEZ24_15695 [XAT34395.1]
GT5
  AAEZ24_19125 (GlgA) [XAT34983.1]
GT9
  AAEZ24_04765 (RfaQ) [XAT36110.1]
  AAEZ24_19470 [XAT35048.1]
  AAEZ24_00590 (RfaF) [XAT35389.1]
  AAEZ24_00585 (RfaC) [XAT35388.1]
GT19
  AAEZ24_05355 (LpxB) [XAT36213.1]
GT25
  AAEZ24_05790 [XAT36280.1]
GT26
  AAEZ24_20340 (WecG) [XAT35198.1]
GT28
  AAEZ24_04095 (MurG) [XAT35994.1]
GT30
  AAEZ24_00580 (WaaA) [XAT37040.1]
GT35
  AAEZ24_19130 (GlgP) [XAT34984.1]
GT41
  AAEZ24_16335 [XAT34513.1]
GT51
  AAEZ24_17390 (MtgA) [XAT34688.1]
  AAEZ24_15340 (PbpC) [XAT34337.1]
  AAEZ24_17130 (MrcB) [XAT34644.1]
  AAEZ24_19275 (MrcA) [XAT35011.1]
GT56
  AAEZ24_20350 [XAT35200.1]
GT60
  AAEZ24_13420 [XAT34001.1]
GT83
  AAEZ24_11565 (ArnT) [XAT33670.1]
GT108
  AAEZ24_12525 [XAT33843.1]
GT119
  AAEZ24_15185 (MrdB) [XAT34310.1]
  AAEZ24_04100 (FtsW) [XAT35995.1]
GT120
  AAEZ24_20345 (WzyE) [XAT35199.1]
GT121
  AAEZ24_04760 [XAT36109.1]
GT135
  AAEZ24_15685 (WzY) (fragment) [XAT34393.1]
  AAEZ24_15690 (WzY) (fragment) [XAT34394.1]
PL2
  AAEZ24_18850 [XAT34937.1]
  AAEZ24_11725 [XAT33699.1]
PL8
  AAEZ24_04925 [XAT36136.1]
PL17
  AAEZ24_18500 [XAT34879.1]
PL22
  AAEZ24_11775 (OgL) [XAT33709.1]
PL38
  AAEZ24_18470 [XAT34873.1]
  AAEZ24_18495 [XAT34878.1]
CE4
  AAEZ24_14955 [XAT37189.1]
CE8
  AAEZ24_04730 [XAT36103.1]
CE9
  AAEZ24_02070 (NagA) [XAT35637.1]
  AAEZ24_15045 (NagA) [XAT34289.1]
CE11
  AAEZ24_04065 (LpxC) [XAT37071.1]
AA10
  AAEZ24_16240 [XAT34494.1]
CBM6
  AAEZ24_14335 [XAT34162.1]
CBM12
  AAEZ24_01635 [XAT35564.1]
CBM32
  AAEZ24_18855 [XAT34938.1]
CBM34+GH13
  AAEZ24_16130 (MalZ) [XAT34474.1]
CBM48+GH13
  AAEZ24_19115 (GlgX) [XAT34982.1]
  AAEZ24_19110 (GlgB) [XAT34981.1]
CBM50
  AAEZ24_16925 (NlpD) [XAT34609.1]
  AAEZ24_09810 (MepM) [XAT36946.1]
CBM50+CBM50
  AAEZ24_01940 (AmiB) [XAT35615.1]